Photosynthesis > calvin cycle > sedoheptulose-1,7-bisphosphatase
Phyllostachys edulis, MapMan bin assignment (PLAZA 5.0)

Identifier: 1.2.8
Parent bin: Photosynthesis > calvin cycle

Genes assigned to this bin (2):
- PH02Gene11392
- PH02Gene07696
